Organism: Paenibacillus thalictri. Proteins placed by automatic annotation (unreviewed entries).

Sub-pathway: L-tryptophan from chorismate
Step 1 of 5: anthranilate synthase (EC 4.1.3.27). Genes: trpE (EYB31_08990, A0A4Q9DTS0)
  chorismate + L-glutamine = anthranilate + pyruvate + L-glutamate + H(+) [RHEA:21732]
Step 2 of 5: anthranilate phosphoribosyltransferase (EC 2.4.2.18). Genes: trpD (EYB31_08985, A0A4Q9DU25)
  N-(5-phospho-beta-D-ribosyl)anthranilate + diphosphate = 5-phospho-alpha-D-ribose 1-diphosphate + anthranilate [RHEA:11768]
Step 3 of 5: phosphoribosylanthranilate isomerase (EC 5.3.1.24). Genes: trpF (EYB31_08975, A0A4Q9DVC1)
  N-(5-phospho-beta-D-ribosyl)anthranilate = 1-(2-carboxyphenylamino)-1-deoxy-D-ribulose 5-phosphate [RHEA:21540]
Step 4 of 5: indole-3-glycerol-phosphate synthase (EC 4.1.1.48). Genes: trpC (EYB31_08980, A0A4Q9DS86)
  1-(2-carboxyphenylamino)-1-deoxy-D-ribulose 5-phosphate + H(+) = (1S,2R)-1-C-(indol-3-yl)glycerol 3-phosphate + CO2 + H2O [RHEA:23476]
Step 5 of 5: tryptophan synthase (EC 4.2.1.20). Genes: trpA (EYB31_33510, A0A4Q9DJ31), trpB (EYB31_11440, A0A4Q9DTN6), trpA (EYB31_08965, A0A4Q9DWX5), trpB (EYB31_08970, A0A4V2J4G3)
  (1S,2R)-1-C-(indol-3-yl)glycerol 3-phosphate + L-serine = D-glyceraldehyde 3-phosphate + L-tryptophan + H2O [RHEA:10532]

Pathway: L-tryptophan biosynthesis (amino-acid biosynthesis) in Paenibacillus thalictri.
